UMP biosynthesis via de novo pathway in Leucobacter denitrificans

Class: Pyrimidine metabolism. Proteins placed by automatic annotation (unreviewed entries).

Sub-pathway: (S)-dihydroorotate from bicarbonate
Step 1 of 3: carbamoyl-phosphate synthase (glutamine-hydrolyzing) (EC 6.3.5.5); glutaminase (EC 3.5.1.2). Genes: carA (H9L06_01760, A0A7G9S5J9)
  hydrogencarbonate + L-glutamine + 2 ATP + H2O = carbamoyl phosphate + L-glutamate + 2 ADP + phosphate + 2 H(+) [RHEA:18633]
  L-glutamine + H2O = L-glutamate + NH4(+) [RHEA:15889]
Step 1 of 3: carbamoyl-phosphate synthase (glutamine-hydrolyzing) (EC 6.3.5.5); carbamoyl-phosphate synthase (ammonia) (EC 6.3.4.16). Genes: carB (H9L06_01765, A0A7G9S5K0)
  hydrogencarbonate + L-glutamine + 2 ATP + H2O = carbamoyl phosphate + L-glutamate + 2 ADP + phosphate + 2 H(+) [RHEA:18633]
  hydrogencarbonate + NH4(+) + 2 ATP = carbamoyl phosphate + 2 ADP + phosphate + 2 H(+) [RHEA:18029]
Step 2 of 3: aspartate carbamoyltransferase (EC 2.1.3.2). Genes: pyrB (H9L06_01745, A0A7G9S5J6)
  carbamoyl phosphate + L-aspartate = N-carbamoyl-L-aspartate + phosphate + H(+) [RHEA:20013]
Step 3 of 3: dihydroorotase (EC 3.5.2.3). Genes: pyrC (H9L06_01750, A0A7G9S5J7)
  (S)-dihydroorotate + H2O = N-carbamoyl-L-aspartate + H(+) [RHEA:24296]

Sub-pathway: orotate from (S)-dihydroorotate (quinone route)
Step 1 of 1: dihydroorotate dehydrogenase (quinone) (EC 1.3.5.2). Genes: pyrD (H9L06_02500, A0A7G9S7L7)
  (S)-dihydroorotate + a quinone = orotate + a quinol [RHEA:30187]

Sub-pathway: UMP from orotate
Step 1 of 2: orotate phosphoribosyltransferase (EC 2.4.2.10). Genes: pyrE (H9L06_07125, A0A7G9S2K2)
  orotidine 5'-phosphate + diphosphate = orotate + 5-phospho-alpha-D-ribose 1-diphosphate [RHEA:10380]
Step 2 of 2: orotidine-5'-phosphate decarboxylase (EC 4.1.1.23). Genes: pyrF (H9L06_01770, A0A7G9S5K1)
  orotidine 5'-phosphate + H(+) = UMP + CO2 [RHEA:11596]
